Path2Models BMID000000140464: Glycosylphosphatidylinositol(GPI)-anchor biosynthesis
Organism: Plasmodium knowlesi (strain H)
3 reactions and 6 genes.
The model assigns no subsystems; reactions are grouped by the KEGG pathway of their KEGG reaction, so a group may be only a fragment of its pathway. Arrows are two-way because the pipeline did not curate directions.

- UDP + MNXM9315 ⇌ UDP-N-acetyl-alpha-D-glucosamine(2-) + a 1-phosphatidyl-1D-myo-inositol in the intracellular. R05916_c (EC 2.4.1.198), encoded by PKNH_1131500 or PKNH_0734000 or PKNH_0709000 or PKNH_0617200.
- Dolichyl phosphate + MNXM9293 ⇌ Dolichyl phosphate D-mannose + MNXM9282 in the intracellular. R05919_c, encoded by PKNH_1311000.
- Dolichyl phosphate D-mannose + MNXM9301 ⇌ MNXM7903 + Dolichyl phosphate in the intracellular. R05922_c (EC 2.4.1.-), encoded by PKNH_1259800.

Genes: PKNH_1131500, PKNH_0734000, PKNH_0709000, PKNH_0617200, PKNH_1311000, PKNH_1259800